Pathway: Carbapenem biosynthesis - Microbacterium wangchenii
KEGG pathway mwa00332
Organism: Microbacterium wangchenii (Prokaryotes > Bacteria > Actinomycetota > Microbacterium)
Projected from a reference pathway through KEGG orthologs, so not all of it need apply to this organism.
Class: Metabolism > Biosynthesis of other secondary metabolites

Reactions:
L-Glutamate => L-Glutamyl 5-phosphate. ATP + L-Glutamate <=> ADP + L-Glutamyl 5-phosphate (R00239, EC 2.7.2.11). Catalysed by glutamate 5-kinase: proB (E4K62_09740).
L-Glutamyl 5-phosphate => L-Glutamate 5-semialdehyde. L-Glutamate 5-semialdehyde + Orthophosphate + NADP+ <=> L-Glutamyl 5-phosphate + NADPH + H+ (R03313, EC 1.2.1.41). Catalysed by glutamate-5-semialdehyde dehydrogenase: E4K62_09735.
